Organism: Zea mays
Source: MapMan bin assignment (PLAZA 5.0)

Genes assigned to this bin (5):
- LOC103631754 (putative ion channel POLLUX-like 2)
- LOC732770 (probable ion channel POLLUX)
- LOC732836 (probable ion channel CASTOR)
- Zm00001eb123920
- Zm00001eb223470

MapMan bin: Solute transport > channels > VIC superfamily > cation channel (DMI1)
Identifier: 24.3.2.5
Parent bin: Solute transport > channels > VIC superfamily
